Organism: Glycine max
Source: MapMan bin assignment (MapMan store resource 533)

Base-exchange pathway (2):
LOC100787048 LOC100802199

MapMan bin: Lipid metabolism > glycerolipid metabolism > phosphatidylserine biosynthesis
Identifier: 5.2.6
Parent bin: Lipid metabolism > glycerolipid metabolism
Child terms with annotated genes: Lipid metabolism > glycerolipid metabolism > phosphatidylserine biosynthesis > base-exchange pathway (2)
